A KEGG organism pathway
Organism: Exiguobacterium mexicanum (Prokaryotes > Bacteria > Bacilli > Exiguobacterium)
Genes are placed on KEGG's reference pathway by orthology. The organism may not use every step.
Only part of this genome's gene assignments is listed here.

[Reaction sequence 1 (genes listed for only part of it)]
1. Phosphoenolpyruvate + D-Erythrose 4-phosphate => 2-Dehydro-3-deoxy-D-arabino-heptonate 7-phosphate. Reaction R01826.
2. 2-Dehydro-3-deoxy-D-arabino-heptonate 7-phosphate => 3-Dehydroquinate. Reaction R03083.
3. 3-Dehydroquinate <=> 3-Dehydroshikimate. 3-Dehydroquinate <=> 3-Dehydroshikimate + H2O (R03084, EC 4.2.1.10). Catalysed by 3-dehydroquinate dehydratase II: aroQ (ACNOIU_06115).
4. 3-Dehydroshikimate <=> Shikimate. Shikimate + NADP+ <=> 3-Dehydroshikimate + NADPH + H+ (R02413, EC 1.1.1.25). Catalysed by shikimate dehydrogenase: aroE (ACNOIU_11355).
5. Shikimate => Shikimate 3-phosphate. Reaction R02412.
6. Shikimate 3-phosphate <=> 5-O-(1-Carboxyvinyl)-3-phosphoshikimate. Phosphoenolpyruvate + Shikimate 3-phosphate <=> Orthophosphate + 5-O-(1-Carboxyvinyl)-3-phosphoshikimate (R03460, EC 2.5.1.19). Catalysed by 3-phosphoshikimate 1-carboxyvinyltransferase: aroA (ACNOIU_08990).
7. 5-O-(1-Carboxyvinyl)-3-phosphoshikimate => Chorismate. 5-O-(1-Carboxyvinyl)-3-phosphoshikimate <=> Chorismate + Orthophosphate (R01714, EC 4.2.3.5). Catalysed by chorismate synthase: aroC (ACNOIU_09000).

[Reaction sequence 2 (genes listed for only part of it)]
1. Chorismate => Anthranilate. Chorismate + Ammonia <=> Anthranilate + Pyruvate + H2O (R00985, EC 4.1.3.27). Catalysed by anthranilate synthase component I: trpE (ACNOIU_03555). Alternatively: Chorismate + L-Glutamine <=> Anthranilate + Pyruvate + L-Glutamate (R00986, EC 4.1.3.27). Catalysed by anthranilate synthase component I: trpE.
2. Anthranilate <=> N-(5-Phospho-D-ribosyl)anthranilate. N-(5-Phospho-D-ribosyl)anthranilate + Diphosphate <=> Anthranilate + 5-Phospho-alpha-D-ribose 1-diphosphate (R01073, EC 2.4.2.18). Catalysed by anthranilate phosphoribosyltransferase: trpD (ACNOIU_01670).
3. N-(5-Phospho-D-ribosyl)anthranilate <=> 1-(2-Carboxyphenylamino)-1-deoxy-D-ribulose 5-phosphate. Reaction R03509.
4. 1-(2-Carboxyphenylamino)-1-deoxy-D-ribulose 5-phosphate <=> Indoleglycerol phosphate. Reaction R03508.
5. Indoleglycerol phosphate <=> L-Tryptophan. L-Serine + Indoleglycerol phosphate <=> L-Tryptophan + D-Glyceraldehyde 3-phosphate + H2O (R02722, EC 4.2.1.20). Catalysed by tryptophan synthase alpha chain: trpA (ACNOIU_01690).

[Further reactions]
  Indoleglycerol phosphate <=> Indole. Indoleglycerol phosphate <=> Indole + D-Glyceraldehyde 3-phosphate (R02340, EC 4.2.1.20). Catalysed by tryptophan synthase alpha chain: trpA.
  Indole => L-Tryptophan. L-Serine + Indole <=> L-Tryptophan + H2O (R00674, EC 4.2.1.20). Catalysed by tryptophan synthase alpha chain: trpA.

This pathway is Phenylalanine, tyrosine and tryptophan biosynthesis - Exiguobacterium mexicanum.
KEGG pathway emex00400
Class: Metabolism > Amino acid metabolism

[Modules complete in this genome]
  Shikimate pathway, phosphoenolpyruvate + erythrose-4P => chorismate (M00022)
  Tryptophan biosynthesis, chorismate => tryptophan (M00023)
